Gut microbiome atlas model msp_1249: Porphyrin and chlorophyll metabolism
Organism: unclassified Prevotella (metagenomic species pangenome msp_1249)
23 reactions.
The model file names no subsystems; reactions are grouped by the subsystem or pathway that their identifiers have in BiGG, VMH, KEGG or MetaCyc, so a group may be only a fragment of its pathway.

- 2 5-Aminolevulinate => 2 H2O + H+ + Porphobilinogen in the cytosol. 5-Aminolevulinate hydro-lyase(adding 5-aminolevulinate and (EC 4.2.1.24), no gene assigned.
- H2O + 4 Porphobilinogen => 4 NH3 + Hydroxymethylbilane in the cytosol. Porphobilinogen ammonia-lyase (polymerizing) (EC 2.5.1.61, 4.3.1.8), no gene assigned.
- Hydroxymethylbilane <=> H2O + UroporphyrinogenIII in the cytosol. Hydroxymethylbilane hydro-lyase(cyclizing) (EC 4.2.1.75), no gene assigned.
- 2 S-Adenosyl-L-methionine + UroporphyrinogenIII <=> 2 S-Adenosyl-homocysteine + 2 H+ + Precorrin 2 in the cytosol. S-Adenosyl-L-methionine:uroporphyrin-III C-methyltransferase (EC 2.1.1.107), no gene assigned.
- S-Adenosyl-L-methionine + Precorrin 3B <=> S-Adenosyl-homocysteine + 2 H+ + Precorrin 4 in the cytosol. S-Adenosyl-L-methionine:precorrin-3B C17-methyltransferase (EC 2.1.1.131), no gene assigned.
- S-Adenosyl-L-methionine + Cobalt-precorrin 3 <=> S-Adenosyl-homocysteine + H+ + Cobalt-precorrin 4 in the cytosol. precorrin-3B C17-methyltransferase (EC 2.1.1.131), no gene assigned.
- S-Adenosyl-homocysteine + H+ + Cobalt-precorrin 6 => S-Adenosyl-L-methionine + Cobalt-precorrin 5B in the cytosol. rxn07587 (EC 2.1.1.195), no gene assigned.
- 2 S-Adenosyl-L-methionine + CoproporphyrinogenIII <=> 2 CO2 + 2 L-Methionine + ProtoporphyrinogenIX + 2 5'-Deoxyadenosine in the cytosol. coproporphyrinogen-III:S-adenosyl-L-methionine (EC 1.3.99.22), no gene assigned.
- H+ + Acetaldehyde + Cobalt-precorrin 5B => H2O + Cobalt-precorrin 5 in the cytosol. rxn07586 (EC 3.7.1.12), no gene assigned.
- Protoporphyrin + Fe2+ => Heme + 2 H+ in the cytosol. Protoporphyrin ferro-lyase (EC 4.99.1.1), no gene assigned.
- 5-Aminolevulinate <=> L-Glutamate1-semialdehyde in the cytosol. (S)-4-Amino-5-oxopentanoate 4,5-aminomutase (EC 5.4.3.8), no gene assigned.
- NADPH + H+ + L-Glutamyl-tRNA-Glu <=> NADP + L-Glutamate1-semialdehyde + tRNA-Glu in the cytosol. L-glutamate-semialdehyde: NADP+ (EC 1.2.1.70), no gene assigned.
- ATP + L-Glutamate + H+ + tRNA-Glu => PPi + AMP + L-Glutamyl-tRNA-Glu in the cytosol. L-Glutamate:tRNA(Glu) ligase (AMP-forming) (EC 6.1.1.17, 6.1.1.24), no gene assigned.
- Nicotinate ribonucleotide + Dimethylbenzimidazole <=> H+ + Niacin + alpha-Ribazole 5'-phosphate in the cytosol. Nicotinate-nucleotide:dimethylbenzimidazole (EC 2.4.2.21), no gene assigned.
- H2O + alpha-Ribazole 5'-phosphate => Phosphate + H+ + alpha-Ribazole in the cytosol. alpha-ribazole 5-phosphate phosphatase (EC 3.1.3.73), no gene assigned.
- alpha-Ribazole + Adenosylcobinamide-GDP <=> GMP + Calomide in the cytosol. Adenosylcobalamin 5'-phosphate synthase (EC 2.7.8.26), no gene assigned.
- ATP + Cbl <=> Calomide + Triphosphate in the cytosol. cob(I)alamin adenosyltransferase (EC 2.5.1.17), no gene assigned.
- Triphosphate + Adenosyl cobyrinate diamide => ATP + Cob(I)yrinate diamide in the cytosol. ATP:cob(I)yrinic acid-a,c-diamide Cobeta-adenosyltransferase (EC 2.5.1.17), no gene assigned.
- Triphosphate + Adenosyl cobinamide => ATP + Cobinamide in the cytosol. ATP:cobinamide Cobeta-adenosyltransferase (EC 2.5.1.17), no gene assigned.
- ADP + H+ + Adenosyl cobinamide phosphate => ATP + Adenosyl cobinamide in the cytosol. Adenosyl cobinamide kinase (EC 2.7.1.156), no gene assigned.
- GTP + H+ + Adenosyl cobinamide phosphate <=> PPi + Adenosylcobinamide-GDP in the cytosol. Adenosyl cobinamide phosphate guanyltransferase (EC 2.7.7.62), no gene assigned.
- H+ + L-Threonine phosphate => CO2 + (R)-1-Aminopropan-2-yl phosphate in the cytosol. L-threonine-O-3-phosphate carboxy-lyase (EC 4.1.1.81), no gene assigned.
- GDP + H+ + Adenosyl cobinamide phosphate => GTP + Adenosyl cobinamide in the cytosol. rxn04413 (EC 2.7.1.156), no gene assigned.